A KEGG organism pathway
Organism: Saimiri boliviensis boliviensis (Bolivian squirrel monkey) (Eukaryotes > Animals > Mammals > Primates)
Projected from a reference pathway through KEGG orthologs, so not all of it need apply to this organism.

Interactions and regulation (reference wiring, genes placed by orthology):
- beta-D-Fructose 2,6-bisphosphate activates PFKL/PFKM/PFKP.
- beta-D-Fructose 2,6-bisphosphate inhibits FBP2/FBP1.
- HNF4A induces expression of G6PC2/G6PC/G6PC3 and PCK2/PCK1.
- LEP activates LEPR.
- MAP3K7 activates PRKAA1 group (PRKAA1, PRKAA2, PRKAB1, PRKAB2, PRKAG3, PRKAG2, PRKAG1) by phosphorylation.
- PRKAA1 group inhibits ELAVL1.
- PRKAA1 group activates PFKFB1 group (PFKFB1, PFKFB2, PFKFB3, PFKFB4), EEF2K, PPARGC1A, MLYCD and the complex of TSC1 + TSC2 by phosphorylation.
- PRKAA1 group inhibits CRTC2, GYS2/GYS1, LIPE, HMGCR, ACACB, ACACA, MTOR/RPTOR/AKT1S1, TBC1D1 and CFTR by phosphorylation.
- PRKAA1 group indirectly activates CD36.
- PRKAA1 group indirectly inhibits SREBF1.
- CRTC2 induces expression of PCK2/PCK1 and PPARGC1A.
- EEF2K inhibits EEF2.
- ELAVL1 activates CCND1 and CCNA1/CCNA2.
- PPARGC1A changes state to PPARGC1A.
- PPARGC1A induces expression of SLC2A4.
- TBC1D1 inhibits RAB2A group (RAB2A, RAB8A, RAB10, RAB11B, RAB14).
- RAB2A group activates SLC2A4.
- SREBF1 induces expression of FASN, ACACA and SCD5/SCD.
- MTOR/RPTOR/AKT1S1 activates RPS6KB2/RPS6KB1 and PPARG.
- MTOR/RPTOR/AKT1S1 inhibits EIF4EBP1/101030055 [EIF4EBP1] and ULK1.
- CREB1 group (CREB1, CREB3L3, CREB3L4, CREB3L2, CREB3L1, CREB3, CREB5) binds CRTC2.
- ADIPOQ activates ADIPOR1/ADIPOR2/101027864 [ADIPOR].
- ADIPOR1/ADIPOR2/101027864 [ADIPOR] indirectly activates Calcium cation.
- Calcium cation activates CAMKK2.
- CAMKK2 activates PRKAA1 group by phosphorylation.
- ADRA1A indirectly activates PRKAA1 group.
- The complex of STRADA/STRADB + CAB39L/CAB39 + STK11 activates PRKAA1 group by phosphorylation.
- NAD+ activates SIRT1.
- FOXO1/FOXO3 changes state to FOXO1/FOXO3.
- CIDEA inhibits PRKAA1 group.
- Malonyl-CoA inhibits CPT1A/CPT1B/CPT1C.
- IGF1 activates IGF1R.
- IGF1R activates IRS1/IRS2/IRS4.
- IRS1/IRS2/IRS4 activates PIK3CB group (PIK3CB, PIK3CA, PIK3CD, PIK3R1, PIK3R2, PIK3R3).
- PIK3CB group activates Phosphatidylinositol-3,4,5-trisphosphate.
- Phosphatidylinositol-3,4,5-trisphosphate activates PDPK1.
- PDPK1 activates AKT1/AKT2/AKT3 by phosphorylation.
- AKT1/AKT2/AKT3 inhibits the complex of TSC1 + TSC2.
- INS activates INSR.
- INSR activates IRS1/IRS2/IRS4.

Genes:
- HMGCR (101033204): hydroxymethylglutaryl-CoA reductase (NADPH) [K00021; EC 1.1.1.34]
- SCD5 (101037223): stearoyl-CoA desaturase 5 [K00507; EC 1.14.19.1]
- SCD (101042428): acyl-CoA desaturase [K00507; EC 1.14.19.1]
- FASN (101045175): fatty acid synthase [K00665; EC 2.3.1.85]
- GYS2 (101040983): glycogen [starch] synthase, liver [K00693; EC 2.4.1.11]
- GYS1 (101050509): glycogen [starch] synthase, muscle isoform X1 [K00693; EC 2.4.1.11]
- PFKL (101031244): ATP-dependent 6-phosphofructokinase, liver type isoform X1 [K00850; EC 2.7.1.11]
- PFKM (101040210): ATP-dependent 6-phosphofructokinase, muscle type [K00850; EC 2.7.1.11]
- PFKP (101044335): ATP-dependent 6-phosphofructokinase, platelet type isoform X1 [K00850; EC 2.7.1.11]
- PIK3CB (101027982): phosphatidylinositol 4,5-bisphosphate 3-kinase catalytic subunit beta isoform isoform X1 [K00922; EC 2.7.1.153]
- PIK3CA (101029768): phosphatidylinositol 4,5-bisphosphate 3-kinase catalytic subunit alpha isoform [K00922; EC 2.7.1.153]
- PIK3CD (101052779): phosphatidylinositol 4,5-bisphosphate 3-kinase catalytic subunit delta isoform isoform X1 [K00922; EC 2.7.1.153]
- G6PC2 (101032250): glucose-6-phosphatase 2 [K01084; EC 3.1.3.9]
- G6PC (101033884): glucose-6-phosphatase isoform X1 [K01084; EC 3.1.3.9]
- G6PC3 (101036723): glucose-6-phosphatase 3 [K01084; EC 3.1.3.9]
- PFKFB3 (101035211): 6-phosphofructo-2-kinase / fructose-2,6-biphosphatase 3 [K01103; EC 2.7.1.105, 3.1.3.46]
- MLYCD (104650560): malonyl-CoA decarboxylase, mitochondrial [K01578; EC 4.1.1.9]
- PCK2 (101027719): phosphoenolpyruvate carboxykinase [GTP], mitochondrial [K01596; EC 4.1.1.32]
- PCK1 (101035593): phosphoenolpyruvate carboxykinase, cytosolic [GTP] isoform X2 [K01596; EC 4.1.1.32]
- ACACB (101037726): acetyl-CoA carboxylase 2 [K01946; EC 6.4.1.2, 6.3.4.14, 2.1.3.15]
- PIK3R1 (101032496): phosphatidylinositol 3-kinase regulatory subunit alpha isoform X1 [K02649]
- PIK3R2 (101033359): phosphatidylinositol 3-kinase regulatory subunit beta [K02649]
- PIK3R3 (101050592): phosphatidylinositol 3-kinase regulatory subunit gamma isoform X1 [K02649]
- EEF2 (101034679): elongation factor 2 [K03234]
- PPP2R1B (101033118): serine/threonine-protein phosphatase 2A 65 kDa regulatory subunit A beta isoform isoform X1 [K03456]
- PPP2R1A (101034311): serine/threonine-protein phosphatase 2A 65 kDa regulatory subunit A alpha isoform [K03456]
- FBP2 (101028234): fructose-1,6-bisphosphatase isozyme 2 [K03841; EC 3.1.3.11]
- FBP1 (101028557): fructose-1,6-bisphosphatase 1 [K03841; EC 3.1.3.11]
- ADRA1A (101030040): alpha-1A adrenergic receptor isoform X2 [K04135]
- PPP2R2C (101031700): protein phosphatase 2, regulatory subunit B, gamma [K04354]
- PPP2R2D (101038903): serine/threonine-protein phosphatase 2A 55 kDa regulatory subunit B delta isoform isoform X1 [K04354]
- PPP2R2B (101052911): LOW QUALITY PROTEIN: serine/threonine-protein phosphatase 2A 55 kDa regulatory subunit B beta isoform [K04354]
- PPP2R2A (101054317): serine/threonine-protein phosphatase 2A 55 kDa regulatory subunit B alpha isoform isoform X1 [K04354]
- PPP2CA (101028752): serine/threonine-protein phosphatase 2A catalytic subunit alpha isoform [K04382; EC 3.1.3.16]
- PPP2CB (101037428): serine/threonine-protein phosphatase 2A catalytic subunit beta isoform [K04382; EC 3.1.3.16]
- MAP3K7 (101045636): mitogen-activated protein kinase kinase kinase 7 isoform X1 [K04427; EC 2.7.11.25]
- AKT1 (101034861): RAC-alpha serine/threonine-protein kinase [K04456; EC 2.7.11.1]
- AKT2 (101040766): RAC-beta serine/threonine-protein kinase isoform X1 [K04456; EC 2.7.11.1]
- AKT3 (101045714): RAC-gamma serine/threonine-protein kinase isoform X1 [K04456; EC 2.7.11.1]
- CCND1 (101047858): G1/S-specific cyclin-D1 isoform X1 [K04503]
- INS (101038116): insulin [K04526]
- INSR (101028986): insulin receptor isoform X3 [K04527; EC 2.7.10.1]
- RPS6KB2 (101033758): ribosomal protein S6 kinase beta-2 isoform X1 [K04688; EC 2.7.11.1]
- RPS6KB1 (101038541): ribosomal protein S6 kinase beta-1 isoform X1 [K04688; EC 2.7.11.1]
- CFTR (101036459): cystic fibrosis transmembrane conductance regulator [K05031; EC 5.6.1.6]
- LEPR (101027698): leptin receptor [K05062]
- IGF1R (101039763): insulin-like growth factor 1 receptor isoform X1 [K05087; EC 2.7.10.1]
- LEP (101048464): leptin isoform X1 [K05424]
- IGF1 (101036963): insulin-like growth factor I isoform X3 [K05459]
- CREB1 (101034085): cyclic AMP-responsive element-binding protein 1 isoform X1 [K05870]
- CD36 (101043591): platelet glycoprotein 4 [K06259]
- PDPK1 (101032521): 3-phosphoinositide-dependent protein kinase 1 [K06276; EC 2.7.11.1]
- CCNA1 (101040909): cyclin-A1 [K06627]
- CCNA2 (104652690): cyclin-A2 [K06627]
- IRS2 (101038649): insulin receptor substrate 2 [K07187]
- LIPE (101052652): hormone-sensitive lipase isoform X1 [K07188; EC 3.1.1.79]
- SLC2A4 (101032629): solute carrier family 2, facilitated glucose transporter member 4 [K07191]
- SREBF1 (101029259): sterol regulatory element-binding protein 1 isoform X1 [K07197]
- PRKAA1 (101030830): 5'-AMP-activated protein kinase catalytic subunit alpha-1 isoform X2 [K07198; EC 2.7.11.31]
- PRKAA2 (101033212): 5'-AMP-activated protein kinase catalytic subunit alpha-2 [K07198; EC 2.7.11.31]
- PRKAB1 (101029046): 5'-AMP-activated protein kinase subunit beta-1 [K07199]
- PRKAB2 (101051388): 5'-AMP-activated protein kinase subunit beta-2 [K07199]
- PRKAG3 (101028682): 5'-AMP-activated protein kinase subunit gamma-3 isoform X1 [K07200]
- PRKAG2 (101042380): 5'-AMP-activated protein kinase subunit gamma-2 [K07200]
- PRKAG1 (101044457): 5'-AMP-activated protein kinase subunit gamma-1 [K07200]
- FOXO1 (101053657): forkhead box protein O1 [K07201]
- PPARGC1A (101046514): peroxisome proliferator-activated receptor gamma coactivator 1-alpha isoform X2 [K07202]
- MTOR (101047083): serine/threonine-protein kinase mTOR [K07203; EC 2.7.11.1]
- RPTOR (101039601): regulatory-associated protein of mTOR [K07204]
- EIF4EBP1 (101029508): eukaryotic translation initiation factor 4E-binding protein 1 [K07205]
- 101030055: eukaryotic translation initiation factor 4E binding protein 1 [K07205]
- TSC1 (101028002): hamartin isoform X1 [K07206]
- TSC2 (101031475): tuberin isoform X5 [K07207]
- HNF4A (101042310): hepatocyte nuclear factor 4-alpha isoform X1 [K07292]
- ADIPOQ (101031769): adiponectin [K07296]
- 101027864: adiponectin receptor [K07297]
- ADIPOR1 (101030372): adiponectin receptor protein 1 [K07297]
- ADIPOR2 (101039398): adiponectin receptor protein 2 [K07297]
- STK11 (101053621): serine/threonine-protein kinase STK11 isoform X2 [K07298; EC 2.7.11.1]
- CAMKK2 (101046431): calcium/calmodulin-dependent protein kinase kinase 2 isoform X1 [K07359; EC 2.7.11.17]
- RAB2A (101044645): ras-related protein Rab-2A [K07877]
- RAB14 (101040547): ras-related protein Rab-14 [K07881]
- RAB8A (101052643): ras-related protein Rab-8A [K07901]
- RAB10 (101045906): ras-related protein Rab-10 [K07903]
- RAB11B (101039329): ras-related protein Rab-11B [K07905]
- STRADA (101036059): STE20-related kinase adapter protein alpha isoform X1 [K08271]
- CAB39L (101042345): calcium binding protein 39 [K08272]
- CAB39 (101053334): calcium binding protein 39 [K08272]
- EEF2K (101029579): eukaryotic elongation factor 2 kinase [K08292; EC 2.7.11.20]
- PPARG (101028278): peroxisome proliferator-activated receptor gamma [K08530]
- CPT1A (101044692): carnitine O-palmitoyltransferase 1, liver isoform [K08765; EC 2.3.1.21]
- CREB5 (101054090): cyclic AMP-responsive element-binding protein 5 isoform X1 [K09047]
- CREB3L3 (101036473): cyclic AMP-responsive element-binding protein 3-like protein 3 isoform X1 [K09048]
- CREB3L4 (101041199): cyclic AMP-responsive element-binding protein 3-like protein 4 isoform X4 [K09048]
- CREB3L2 (101042795): cyclic AMP-responsive element-binding protein 3-like protein 2 isoform X1 [K09048]
- CREB3L1 (101044974): cyclic AMP-responsive element-binding protein 3-like protein 1 [K09048]
- CREB3 (101052885): cyclic AMP-responsive element-binding protein 3 [K09048]
- FOXO3 (101039948): forkhead box protein O3 [K09408]
- ACACA (101031989): acetyl-CoA carboxylase 1 isoform X1 [K11262; EC 6.4.1.2, 6.3.4.14, 2.1.3.15]
- SIRT1 (101029573): NAD-dependent protein deacetylase sirtuin-1 isoform X1 [K11411; EC 2.3.1.286]
- PPP2R3A (101043125): serine/threonine-protein phosphatase 2A regulatory subunit B'' subunit alpha isoform X1 [K11583]
- 101047249: uncharacterized protein LOC101047249 [K11583]
- PPP2R3C (101049552): serine/threonine-protein phosphatase 2A regulatory subunit B'' subunit gamma isoform X1 [K11583]
- PPP2R5A (101028072): serine/threonine-protein phosphatase 2A 56 kDa regulatory subunit alpha isoform [K11584]
- PPP2R5B (101028554): serine/threonine-protein phosphatase 2A 56 kDa regulatory subunit beta isoform [K11584]
- PPP2R5D (101028563): serine/threonine-protein phosphatase 2A 56 kDa regulatory subunit delta isoform [K11584]
- PPP2R5E (101049860): serine/threonine-protein phosphatase 2A 56 kDa regulatory subunit epsilon isoform isoform X1 [K11584]
- PPP2R5C (101050938): serine/threonine-protein phosphatase 2A 56 kDa regulatory subunit gamma isoform isoform X1 [K11584]
- ELAVL1 (101036795): ELAV-like protein 1 [K13088]
- IRS1 (101035868): insulin receptor substrate 1 [K16172]
- AKT1S1 (101035426): proline-rich AKT1 substrate 1 isoform X2 [K16184]
- CRTC2 (101040859): CREB-regulated transcription coactivator 2 isoform X2 [K16333]
- IRS4 (101035392): insulin receptor substrate 4 [K17446]
- STRADB (101041203): STE20-related kinase adapter protein beta [K17532]
- TBC1D1 (101031668): TBC1 domain family member 1 [K18341]
- PFKFB1 (101034307): 6-phosphofructo-2-kinase/fructose-2, 6-bisphosphatase 1 isoform X1 [K19028; EC 2.7.1.105, 3.1.3.46]
- PFKFB2 (101046639): 6-phosphofructo-2-kinase / fructose-2,6-biphosphatase 2 [K19029; EC 2.7.1.105, 3.1.3.46]
- PFKFB4 (101043300): 6-phosphofructo-2-kinase / fructose-2,6-biphosphatase 4 [K19030; EC 2.7.1.105, 3.1.3.46]
- CPT1B (101045068): carnitine O-palmitoyltransferase 1, muscle isoform isoform X1 [K19523; EC 2.3.1.21]
- CPT1C (101043828): carnitine O-palmitoyltransferase 1, brain isoform [K19524; EC 2.3.1.21]
- ULK1 (101030459): serine/threonine-protein kinase ULK1 [K21357; EC 2.7.11.1]
- CIDEA (101051996): cell death activator CIDE-A [K25893]

The pathway described above: AMPK signaling pathway - Saimiri boliviensis boliviensis (Bolivian squirrel monkey)
KEGG pathway sbq04152
Class: Environmental Information Processing > Signal transduction
